Carotenoid biosynthesis - Streptomyces reticuli
KEGG pathway srw00906
Organism: Streptomyces reticuli (Prokaryotes > Bacteria > Actinomycetota > Streptomyces)
Projected from a reference pathway through KEGG orthologs, so not all of it need apply to this organism.
Class: Metabolism > Metabolism of terpenoids and polyketides

Lycopene biosynthesis, geranylgeranyl-PP => lycopene (module M00097, complete in this genome):
(1) Geranylgeranyl diphosphate => Prephytoene diphosphate. 2 Geranylgeranyl diphosphate <=> Diphosphate + Prephytoene diphosphate (R02065, EC 2.5.1.32). Catalysed by 15-cis-phytoene synthase: crtB_1 (TUE45_00773), crtB_3 (TUE45_07301), crtB (TUE45_pSRc_0267).
(2) Prephytoene diphosphate => 15-cis-Phytoene. Prephytoene diphosphate <=> Diphosphate + 15-cis-Phytoene (R04218, EC 2.5.1.32). Catalysed by 15-cis-phytoene synthase: crtB_1, crtB_3, crtB.
(3) 15-cis-Phytoene => 15,9'-dicis-Phytofluene. Reaction R09653. No gene is listed for this step.
(4) 15,9'-dicis-Phytofluene => 9,15,9'-tricis-zeta-Carotene. Reaction R09654. No gene is listed for this step.
(5) 9,15,9'-tricis-zeta-Carotene => 9,9'-dicis-zeta-Carotene. Reaction R09655. No gene is listed for this step.
(6) 9,9'-dicis-zeta-Carotene => 7,9,9'-tricis-Neurosporene. Reaction R09656. No gene is listed for this step.
(7) 7,9,9'-tricis-Neurosporene => 7,9,7',9'-tetracis-Lycopene. Reaction R09658. No gene is listed for this step.
(8) 7,9,7',9'-tetracis-Lycopene => Lycopene. Reaction R07512. No gene is listed for this step.
(9) From the product of step 2: 15-cis-Phytoene => all-trans-Phytofluene. 15-cis-Phytoene + Acceptor <=> all-trans-Phytofluene + Reduced acceptor (R09692, EC 1.3.99.28, 1.3.99.29, 1.3.99.31). Catalysed by phytoene desaturase: carA2 (TUE45_00774).
(10) all-trans-Phytofluene => all-trans-zeta-Carotene. all-trans-Phytofluene + Acceptor <=> all-trans-zeta-Carotene + Reduced acceptor (R04787, EC 1.3.99.28, 1.3.99.29, 1.3.99.31). Catalysed by phytoene desaturase: carA2.
(11) all-trans-zeta-Carotene => all-trans-Neurosporene. all-trans-zeta-Carotene + Reduced acceptor + Oxygen <=> all-trans-Neurosporene + 2 H2O + Acceptor (R04798, EC 1.3.99.26, 1.3.99.28, 1.3.99.31). Catalysed by phytoene desaturase: carA2.
(12) all-trans-Neurosporene => Lycopene. all-trans-Neurosporene + Reduced acceptor + Oxygen <=> Lycopene + Acceptor + 2 H2O (R04800, EC 1.3.99.26, 1.3.99.31). Catalysed by phytoene desaturase: carA2.

Zeaxanthin biosynthesis, lycopene => beta-carotene => zeaxanthin (module M01045, partly present):
(1) Lycopene <=> gamma-Carotene (R05341, EC 5.5.1.19). Catalysed by lycopene beta-cyclase: TUE45_00776.
(2) gamma-Carotene <=> beta-Carotene (R03824, EC 5.5.1.19). Catalysed by lycopene beta-cyclase: TUE45_00776.
(3) beta-Carotene => beta-Cryptoxanthin. Reaction R07558. No gene is listed for this step.
(4) beta-Cryptoxanthin => Zeaxanthin. Reaction R07559. No gene is listed for this step.

Further reactions:
- delta-Carotene <=> alpha-Carotene (R06962, EC 5.5.1.19). Catalysed by lycopene beta-cyclase: TUE45_00776.
- Prephytoene diphosphate => 15-cis-Phytoene. Prephytoene diphosphate <=> all-trans-Phytoene + Diphosphate (R07270, EC 2.5.1.32). Catalysed by 15-cis-phytoene synthase: crtB_1, crtB_3, crtB.
- all-trans-Neurosporene <=> beta-Zeacarotene (R04801, EC 5.5.1.19). Catalysed by lycopene beta-cyclase: TUE45_00776.
- beta-Zeacarotene <=> 7,8-Dihydro-beta-carotene (R07856, EC 5.5.1.19). Catalysed by lycopene beta-cyclase: TUE45_00776.
- gamma-Carotene => Chlorobactene. gamma-Carotene + 2 Acceptor <=> Chlorobactene + 2 Reduced acceptor (R07541, EC 1.3.99.39). Catalysed by carotenoid phi-ring synthase / carotenoid chi-ring synthase: TUE45_00778.
- beta-Carotene => beta-Isorenieratene. beta-Carotene + 2 Acceptor <=> beta-Isorenieratene + 2 Reduced acceptor (R07857, EC 1.3.99.39). Catalysed by carotenoid phi-ring synthase / carotenoid chi-ring synthase: TUE45_00778.
- beta-Isorenieratene => Isorenieratene. beta-Isorenieratene + 2 Acceptor <=> Isorenieratene + 2 Reduced acceptor (R07858, EC 1.3.99.39). Catalysed by carotenoid phi-ring synthase / carotenoid chi-ring synthase: TUE45_00778.

Modules complete in this genome:
- Lycopene biosynthesis, geranylgeranyl-PP => lycopene (M00097)
